Reactions with no subsystem in Pasteurella dagmatis
Subsystem of 754.3 (emmamglass/PATHGENN), a genome-scale metabolic model of Pasteurella dagmatis. It holds 85 reactions and 77 genes.
Gene identifiers with a prefix, such as cph:Cpha266_2341, appear to be sequence matches in KEGG and can belong to other species.

1. Udp-N-Acetyl-D-Galactosamine:D-Glucuronyl-N-Acetyl-1,3-Beta-D-Galactosaminylproteoglycan Beta-1,4-N-Acetylgalactosaminyltransferase, EC 2.4.1.175
   D-Glucuronyl-N-acetyl-1,3-beta-D-galactosaminylproteoglycan + UDP-N-acetyl-D-galactosamine <=> N-Acetyl-beta-D-galactosaminyl-1,4-beta-D-glucuronyl-N-acetyl-1,3- beta-D-galactosaminylproteoglycan + UDP  (cytosol)
   Genes: cph:Cpha266_2341

2. Atp:L-Selenomethione S-Adenosyltransferase, EC 2.5.1.6
   Selenomethionine + H2O + ATP <=> Se-Adenosylselenomethionine + Phosphate + PPi + H+  (cytosol)
   Genes: pdag:4362423_01207

3. R05617_c
   14 Farnesylfarnesylgeraniol + 37 1-4-Dihydroxy-2-naphthoate <=> 47 2dmmq7 + 27 CO2 + 14 PPi + 135 H+  (cytosol)
   Genes: pdag:4362423_02135

4. Fructokinase, EC 2.7.1.1, 2.7.1.4
   ATP + D-Fructose <=> ADP + H+ + D-fructose-6-phosphate  (cytosol)
   Genes: pdag:4362423_01914 or pdag:4362423_02000

5. 1.3.1.10-RXN, EC 1.3.1.104, 1.3.1.39
   Acyl-[acyl-carrier protein] + NADP <=> trans-2,3-Dehydroacyl-[acyl-carrier protein] + NADPH + H+  (cytosol)
   Genes: pdag:4362423_01168

6. UDP-N-acetyl-D-glucosamine:protein-O-beta-N-acetyl-D-glucosaminyl transferase, EC 2.4.1.255
   [Protein]-L-serine + UDP-N-acetylglucosamine <=> [Protein]-3-O-(N-acetyl-D-glucosaminyl)-L-serine + UDP  (cytosol)
   Genes: lpav:PLANPX_3760

7. ATP:adenylylsulfate 3'-phosphotransferase, EC 2.7.1.25
   Adenylylselenate + ATP <=> 3'-Phosphoadenylylselenate + ADP + H+  (cytosol)
   Genes: bju:BJ6T_83700 or lug:FPZ22_04235 or nch:A0U93_07010 or cad:Curi_c25190

8. ATP:N-acetyl-D-glucosamine 1-phosphotransferase, EC 2.7.1.162
   N-Acetyl-beta-D-glucosamine + ATP <=> 2-acetamido-2-deoxy-1-O-phosphonato-alpha-D-glucopyranose + ADP + H+  (cytosol)
   Genes: sgn:SGRA_0649 or bapi:BBC0122_001370

9. (S)-2-Aceto-2-hydroxybutanoate pyruvate-lyase (carboxylating), EC 2.2.1.6
   2-Oxobutyrate + 2-Hydroxyethyl-ThPP <=> TPP + 2-Aceto-2-hydroxybutanoate  (cytosol)
   Genes: pdag:4362423_01063 or pdag:4362423_01663 or pdag:4362423_01064 or pdag:4362423_01664

10. (S)-2-Acetolactate pyruvate-lyase (carboxylating), EC 2.2.1.6
   2-Hydroxyethyl-ThPP + Pyruvate <=> TPP + (2S)-2-hydroxy-2-methyl-3-oxobutanoate  (cytosol)
   Genes: pdag:4362423_01063 or pdag:4362423_01663 or pdag:4362423_01064 or pdag:4362423_01664

11. 2-Acetolactate pyruvate-lyase (carboxylating), EC 2.2.1.6
   Pyruvate + 2-Hydroxyethyl-ThPP <=> TPP + ALCTT  (cytosol)
   Genes: pdag:4362423_01063 or pdag:4362423_01663 or pdag:4362423_01064

12. Acylphosphatase, EC 3.6.1.7
   1,3-Bisphospho-D-glycerate + H2O => Phosphate + H+ + 3-Phosphoglycerate  (cytosol)
   Genes: pecq:AD017_30410 or pdag:4362423_00604

13. 4-(phosphonooxy)threonine:NAD oxidoreductase, EC 1.1.1.262
   NAD + 4-(Phosphonooxy)-threonine => NADH + CO2 + 3-Amino-2-oxopropyl phosphate  (cytosol)
   Genes: rhj:HZY79_12550

14. CTP:tRNA cytidylyltransferase, EC 2.7.7.72
   tRNA with a 3' cytidine + CTP <=> tRNA with a 3' CC + PPi + H+  (cytosol)
   Genes: csb:CLSA_c26190 or pdag:4362423_00618 or fmo:C4N19_00565

15. ATP:tRNA adenylyltransferase, EC 2.7.7.72
   tRNA with a 3' CC + ATP <=> tRNA with a 3' CCA end + PPi + H+  (cytosol)
   Genes: csb:CLSA_c26190 or pdag:4362423_00618 or fmo:C4N19_00565

16. glutathione-disulfide reductase, EC 1.8.1.7
   NADH + H+ + Oxidized glutathione <=> NAD + 2 GSH  (cytosol)
   Genes: pdag:4362423_02075

17. [enzyme]-S-sulfanylcysteine:tRNA-uridine sulfurtransferase(ATP-hydrolysing), EC 2.8.1.4
   tRNA uridine + C15812 + ATP <=> tRNA containing s2U + C15811 + PPi + AMP  (cytosol)
   Genes: pdag:4362423_01556 or rxy:Rxyl_1354 or fph:Fphi_1863

18. N-Acetylmuramoyl-Ala amidohydrolase, EC 3.5.1.28
   N-Acetylmuramoyl-Ala + H2O <=> N-Acetyl-D-muramoate + L-Alanine  (cytosol)
   Genes: spdr:G6053_23675 or roc:HF520_02550 or hmo:HM1_2867 or pdag:4362423_00562

19. Protein biosynthesis
   0.5 L-Alanine + 0.25 L-Arginine + 0.5 L-Asparagine + 0.5 L-Aspartate + 0.05 L-Cysteine + 0.25 L-Glutamine + 0.5 L-Glutamate + 0.5 Glycine + 0.05 L-Histidine + 0.5 L-Isoleucine + 0.5 L-Leucine + 0.5 L-Lysine + 0.25 L-Methionine + 0.5 L-Phenylalanine + 0.25 L-Proline + 0.5 L-Serine + 0.5 L-Threonine + 0.05 L-Tryptophan + 0.25 L-Tyrosine + 0.5 L-Valine + H2O + 20 ATP => Protein biosynthesis + 20 ADP + 20 Phosphate  (cytosol)

20. Biomass Reaction
   0.4 Protein biosynthesis + 0.15 RNA transcription + 0.05 DNA replication + 0.05 Lipid + 0.2 Cofactor Pool + 20 H2O + 20 ATP => Biomass + 20 ADP + 20 Phosphate  (cytosol)

21. dTDPglucose 4-epimerase, EC 5.1.3.2
   dTDPglucose <=> dTDP-galactose  (cytosol)
   Genes: dfd:Desfe_0535 or pdag:4362423_00894 or srd:SD10_20540

22. O3-Acetyl-L-serine acetate-lyase (adding hydrogen sulfide), EC 2.5.1.47, 2.5.1.49
   O-Acetyl-L-serine + H2S2O3 + trdrd <=> Acetate + H+ + Sulfite + L-Cysteine + trdox  (cytosol)
   Genes: pdag:4362423_02060 or pdag:4362423_00525 or pfla:Pflav_073950

23. acetate:[acyl-carrier-protein] ligase (AMP-forming), EC 6.2.1.35
   ATP + Acetate + ACP => PPi + AMP + H+ + Acetyl-ACP  (cytosol)

24. Hydrogen Sulfide Nadp Oxidoreductase
   3 H2O + NADP + H2S <=> NADPH + 5 H+ + Sulfite  (cytosol)
   Genes: rpc:RPC_0660 or adp:NCTC12871_00540 or ssif:AL483_09595

25. O-Succinylhomoserine (Thiol)-Lyase, EC 2.5.1.48
   L-Cysteine + O-Succinyl-L-homoserine => Cystathionine + Succinate + H+  (cytosol)
   Genes: pdag:4362423_01287

26. NADH:(quinone-acceptor) oxidoreductase, EC 1.6.5.2
   Vitamin K + NADH + H+ <=> Reduced Vitamin K + NAD  (cytosol)
   Genes: pdag:4362423_00578 or dgi:Desgi_2643 or esj:SJ05684_b55300

27. (FeFe)-hydrogenase, EC 1.12.7.2, 1.12.99.-
   2 H+ + 2 Reducedferredoxin <=> H2 + 2 Oxidizedferredoxin  (cytosol)
   Genes: emi:Emin_1130 or chiz:HQ393_09295

28. Pled, EC 2.7.7.65
   2 GTP <=> cdiGMP + 2 PPi + 2 H+  (cytosol)
   Genes: gba:J421_2715 or pace:A6070_10080 or swo:Swol_0600 or mzi:HWN40_06070

29. Monocarboxylic acid amide amidohydrolase, EC 3.5.1.4
   Monocarboxylic acid amide + H2O <=> NH3 + Carboxylic acid  (cytosol)
   Genes: lagg:B0E33_10030

30. Udp Glucose Nad 6 Oxidoreductase
   H2O + NAD + UDP-glucose => NADH + 4 H+ + UDPglucuronate  (cytosol)
   Genes: pdag:4362423_01257

31. Alpha-D-Glucuronate:N-Acetyl-Beta-D-Galactosaminyl-(1->4)-Beta-D-Glucuronosyl-Proteoglycan 3-Beta-Glucuronosyltransferase, EC 2.4.1.226
   N-Acetyl-beta-D-galactosaminyl-(1->4)-beta-D- glucuronosylproteoglycan + UDPglucuronate <=> beta-D-Glucuronosyl-(1->3)-N-acetyl-beta-D-galactosaminyl-(1->4)- beta-D-glucuronosylproteoglycan + UDP  (cytosol)
   Genes: cph:Cpha266_2341

32. Histidinol dehydrogenase, EC 1.1.1.23
   H2O + 2 NAD + L-Histidinol <=> 2 NADH + 3 H+ + L-Histidine  (cytosol)
   Genes: pdag:4362423_02110

33. UDP-glucose:ditrans,octacis-undecaprenyl-phosphate glucose phosphotransferase, EC 2.7.8.31
   (2Z,6Z,10Z,14Z,18Z,22Z,26Z,30Z,34E,38E)-3,7,11,15,19,23,27,31,35,39,43-undecamethyltetratetraconta-2,6,10,14,18,22,26,30,34,38,42-undecaen-1-yl phosphate + UDP-glucose <=> alpha-D-Glucopyranosyl-diphospho-ditrans,octacis-undecaprenol + UMP  (cytosol)
   Genes: bic:LMTR13_09660

34. tRNA containing 5-carboxymethylaminomethyl-2-thiouridine:oxygenoxidoreductase, EC 1.5.3.-
   tRNA containing cnm5s2U + H2O + O2 <=> tRNA containing 5-aminomethyl-2-thiouridine + H2O2 + Glyoxalate  (cytosol)
   Genes: pdag:4362423_00206

35. S-adenosyl-L-methionine:tRNA 5-methylaminomethyl-2-thiouridinemethyltransferase, EC 2.1.1.61
   tRNA containing 5-aminomethyl-2-thiouridine + S-Adenosyl-L-methionine <=> tRNA containing 5-methylaminomethyl-2-thiouridylate + S-Adenosyl-homocysteine + H+  (cytosol)
   Genes: pdag:4362423_00206

36. Dihydrolipoamide Dehydrogenase, EC 1.8.1.4
   NAD + Dihydrolipoamide <=> NADH + H+ + Lipoamide  (cytosol)
   Genes: pdag:4362423_00573

37. 3-Methyl-2-Oxobutanoate:Lipoamide Oxidoreductase(Decarboxylating And Acceptor-2-Methylpropanoylating), EC 1.2.4.4
   3-Methyl-2-oxobutanoate + Lipoamide + H+ => S-(2-Methylpropionyl)-dihydrolipoamide + CO2  (cytosol)
   Genes: vbs:EGM51_15505

38. 2-oxoisovalerate dehydrogenase, putative / 3-methyl-2-oxobutanoate dehydrogenase, putative / branched-chain alpha-keto acid dehydrogenase E1 alpha subunit, putative, EC 1.2.4.4
   2-Oxo-3-methylvalerate + H+ + Lipoamide <=> S-(2-Methylbutanoyl)-dihydrolipoamide + CO2  (cytosol)
   Genes: vbs:EGM51_15505

39. PYRUVATEDECARB-RXN, EC 1.2.4.1
   Pyruvate + H+ + Lipoamide => CO2 + S-Acetyldihydrolipoamide  (cytosol)
   Genes: pdag:4362423_00571

40. Aconitate Hydratase, Glyoxysome, EC 4.2.1.3
   Citrate <=> Isocitrate  (cytosol)
   Genes: pdag:4362423_01146

41. 3'(2'),5'-BISPHOSPHATE-NUCLEOTIDASE-RXN, EC 3.1.3.7
   H2O + Adenosine 3-5-bisphosphate => Phosphate + AMP  (cytosol)
   Genes: dal:Dalk_2742 or pdag:4362423_01731 or pdag:4362423_00754

42. Reduced-Riboflavin:Nad+ Oxidoreductase, EC 1.5.1.30, 1.5.1.41
   NADH + 2 H+ + Riboflavin <=> Reduced riboflavin + NAD  (cytosol)
   Genes: lde:LDBND_1905 or pdag:4362423_01844

43. Fadh2:Nad+ Oxidoreductase, EC 1.5.1.37
   NADH + FAD + H+ <=> NAD + FADH2  (cytosol)
   Genes: lde:LDBND_1905 or pdag:4362423_01844

44. Glucose 6-Phosphate Dehydrogenase (G6P-A), EC 1.1.1.49
   NADP + 6-O-phosphonato-alpha-D-glucopyranose <=> NADPH + H+ + 6-phospho-D-glucono-1-5-lactone  (cytosol)
   Genes: pdag:4362423_01732

45. tRNA-guanine:queuine tRNA-ribosyltransferase, EC 2.4.2.29
   Base Q + tRNA guanine <=> tRNA queuine + Guanine  (cytosol)
   Genes: psf:PSE_3210 or pdag:4362423_00462

46. Purine-Nucleoside:Phosphate Ribosyltransferase, EC 2.4.2.1
   Purine + Ribose 1-phosphate => Nebularine + Phosphate  (cytosol)
   Genes: pdag:4362423_01596

47. Cyanoglycoside glucohydrolase, EC 3.2.1.21
   Cyanoglycoside + H2O <=> Cyanohydrin + D-Glucose  (cytosol)
   Genes: now:GBF35_11770

48. Alpha-Amylase, Amy3, Putative / 1,4-Alpha-D-Glucan Glucanohydrolase, Putative, EC 3.2.1.1
   Starch <=> Dextrin  (cytosol)
   Genes: pdag:4362423_01762

49. Protein N6 Octanoyl Lysine Sulfur Sulfurtransferase
   2 S + S-Adenosyl-L-methionine + Protein N6-(octanoyl)lysine <=> L-Methionine + H+ + 5'-Deoxyadenosine + Protein N6-(lipoyl)lysine  (cytosol)
   Genes: pdag:4362423_00087

50. Methanol Hydrogen Peroxide Oxidoreductase, EC 1.11.1.21, 1.11.1.6, 1.11.1.7
   H2O2 + Methanol => Formaldehyde + 2 H2O  (cytosol)
   Genes: pdag:4362423_01334

51. Glycerol-3-Phosphate: Acyl-Coa Acyltransferase (16:0), EC 2.3.1.15
   H+ + Glycerol-3-phosphate + Palmitoyl-CoA => 1-hexadecanoyl-sn-glycerol 3-phosphate + CoA  (cytosol)

52. palmitoyl-1-acylglycerol-3-phosphate O-acyltransferase, EC 2.3.1.51
   Palmitoyl-CoA + 1-hexadecanoyl-sn-glycerol 3-phosphate => 1,2-dihexadecanoyl-sn-glycerol 3-phosphate + CoA  (cytosol)

53. Phosphatidate phosphatase (n-C16:0), EC 3.1.3.4
   H2O + 1,2-dihexadecanoyl-sn-glycerol 3-phosphate => Phosphate + H+ + 1,2-Diacyl-sn-glycerol dihexadecanoyl  (cytosol)

54. palmitoyl-UDP-glucosyltransferase (monoglucosyl)
   1,2-Diacyl-sn-glycerol dihexadecanoyl + UDP-glucose => Monoglucosyl-1,2 dipalmitoylglycerol + UDP  (cytosol)

55. palmitoyl-UDP-glucosyltransferase (diglucosyl)
   UDP-glucose + Monoglucosyl-1,2 dipalmitoylglycerol => Diglucosyl-1,2 dipalmitoylglycerol + UDP  (cytosol)

56. Lipid composition
   0.005 Phosphatidylglycerophosphate ditetradecanoyl + 0.005 Phosphatidylglycerophosphate dihexadecanoyl + 0.005 Phosphatidylglycerol dioctadecanoyl + 0.005 Diglucosyl-1,2 dipalmitoylglycerol + 0.005 Diglucosyl-1,2 dimyristoylglycerol + 0.005 Monoglucosyl-1,2 dipalmitoylglycerol + 0.005 Monoglucosyl-1,2 dimyristoylglycerol => Lipid  (cytosol)

57. CDP-diacylglycerol synthetase (n-C16:0), EC 2.7.7.41
   CTP + 1,2-dihexadecanoyl-sn-glycerol 3-phosphate => PPi + H+ + CDP-1,2-dihexadecanoylglycerol  (cytosol)

58. Phosphatidylglycerol synthase (n-C16:0), EC 2.7.8.5
   CDP-1,2-dihexadecanoylglycerol + Glycerol-3-phosphate => Phosphatidylglycerophosphate dihexadecanoyl + CMP  (cytosol)

59. Fatty Acid Biosynthesis (N-C18:0)
   16 NADPH + 15 H+ + Acetoacetyl-ACP + 7 Malonyl-acyl-carrierprotein- => Octadecanoyl-ACP + 8 H2O + 16 NADP + 7 CO2 + 7 ACP  (cytosol)

60. 1-octadecanoyl-sn-glycerol 3-phosphate O-acyltransferase (n-C18:0), EC 2.3.1.51
   1-octadecanoyl-sn-glycerol 3-phosphate + 2 H+ + Octadecanoyl-ACP => 1,2-dioctadecanoyl-sn-glycerol 3-phosphate + ACP  (cytosol)

61. CDP-diacylglycerol synthetase (n-C18:0), EC 2.7.7.41
   1,2-dioctadecanoyl-sn-glycerol 3-phosphate + CTP => PPi + H+ + CDP-1,2-dioctadecanoylglycerol  (cytosol)

62. Phosphatidylglycerol synthase (n-C18:0), EC 2.7.8.5
   CDP-1,2-dioctadecanoylglycerol + Glycerol-3-phosphate => Phosphatidylglycerophosphate dioctadecanoyl + CMP  (cytosol)

63. phosphatidylglycerol phosphate phosphatase (n-C18:0), EC 3.1.3.27
   H2O + Phosphatidylglycerophosphate dioctadecanoyl => Phosphatidylglycerol dioctadecanoyl + Phosphate + H+  (cytosol)

64. glycerol-3-phosphate acyltransferase (C18:0), EC 2.3.1.15
   H+ + Glycerol-3-phosphate + Octadecanoyl-ACP => ACP + 1-octadecanoyl-sn-glycerol 3-phosphate  (cytosol)

65. Hydrogen selenide:NADP+ oxidoreductase, EC 1.8.1.2
   3 H2O + 3 NADPH + Selenide => 3 NADP + 10 H+ + Selenite  (cytosol)

66. 4-amino-2-methyl-5-phosphomethylpyrimidine synthetase
   H2O + AIR => 2 Formate + 4 H+ + 4-Amino-5-phosphomethyl-2-methylpyrimidine  (cytosol)

67. glycerol-3-phosphate acyltransferase (C14:0), EC 2.3.1.15
   Glycerol-3-phosphate + Myristoyl-ACP => ACP + 1-tetradecanoyl-sn-glycerol 3-phosphate  (cytosol)

68. 1-tetradecanoyl-sn-glycerol 3-phosphate O-acyltransferase (n-C14:0), EC 2.3.1.51
   1-tetradecanoyl-sn-glycerol 3-phosphate + H+ + Myristoyl-ACP => 1,2-ditetradecanoyl-sn-glycerol 3-phosphate + ACP  (cytosol)

69. CDP-diacylglycerol synthetase (n-C14:0), EC 2.7.7.41
   CTP + 1,2-ditetradecanoyl-sn-glycerol 3-phosphate => CDP-1,2-ditetradecanoylglycerol + PPi + H+  (cytosol)

70. Phosphatidylglycerol synthase (n-C14:0), EC 2.7.8.5
   Glycerol-3-phosphate + CDP-1,2-ditetradecanoylglycerol => Phosphatidylglycerophosphate ditetradecanoyl + CMP  (cytosol)

71. Phosphatidate phosphatase (n-C14:0), EC 3.1.3.4
   H2O + 1,2-ditetradecanoyl-sn-glycerol 3-phosphate => Phosphate + H+ + 1,2-Diacyl-sn-glycerol ditetradecanoyl  (cytosol)

72. myristoyl-UDP-glucosyltransferase (monoglucosyl)
   1,2-Diacyl-sn-glycerol ditetradecanoyl + UDP-glucose => UDP + Monoglucosyl-1,2 dimyristoylglycerol  (cytosol)

73. myristoyl-UDP-glucosyltransferase (diglucosyl)
   Monoglucosyl-1,2 dimyristoylglycerol + UDP-glucose => Diglucosyl-1,2 dimyristoylglycerol + UDP  (cytosol)

74. Sodium Pump, EC 3.6.3.9, 7.2.2.l
   H2O [extracellular] + 2 K+ [extracellular] + ATP [cytosol] + 3 Na+ [extracellular] => ADP [cytosol] + Phosphate [cytosol] + H+ [cytosol] + 2 K+ [cytosol] + 3 Na+ [cytosol]

75. NCAIR synthetase and NCAIR mutase
   ATP + H2CO3 + AIR => ADP + Phosphate + H+ + 5'-Phosphoribosyl-4-carboxy-5-aminoimidazole  (cytosol)

76. DNA replication
   dATP + 0.5 dCTP + TTP + 0.5 dGTP + 4 ATP + H2O => DNA replication + 4 ADP + 4 Phosphate + PPi  (cytosol)

77. RNA transcription
   0.5 CTP + 0.5 UTP + 2 ATP + 0.5 GTP + H2O => RNA transcription + 2 ADP + 2 Phosphate + PPi  (cytosol)

78. RXN-10033
   NH3 + H+ + 5-Dehydroquinate => 4 H2O + ABEE  (cytosol)

79. Cofactor Pool
   0.005 Na+ + 0.005 Ca2+ + 0.005 K+ + 0.005 BIOT + 0.005 PAN + 0.005 Pyridoxol + 0.005 Folate + 0.005 Nicotinamide + 0.005 ABEE + 0.005 Riboflavin + 0.005 Thiamin + 0.005 Co2+ + 0.005 Mn2+ + 0.005 Mg + 0.005 Fe2+ + 0.005 Cl- + 0.005 Acetyl-CoA + 0.0005 CoA + 0.0005 FAD + 0.005 NAD + 0.005 NADH + 0.005 NADP + 0.005 NADPH + 0.005 ATP + 0.005 ADP + 0.5 Phosphate + 0.005 PPi + 0.005 GTP + 0.005 GDP => Cofactor Pool  (cytosol)

80. Dehydropeptidase Ii, EC 3.5.1.14
   H2O + H+ + N-Acetyl-L-glutamate => Pyruvate + L-Threonine  (cytosol)

81. biotin carboxylase, EC 6.3.4.14
   H2CO3 + Holo-[carboxylase] + ATP <=> Carboxybiotin-carboxyl-carrier protein + ADP + Phosphate + H+  (cytosol)
   Genes: pdag:4362423_01236

82. Acetyl-Coa Carboxylase (Biotin-Dependent), EC 6.4.1.2
   Acetyl-CoA + Carboxybiotin-carboxyl-carrier protein <=> Malonyl-CoA + Holo-[carboxylase]  (cytosol)
   Genes: pdag:4362423_00773 or pdag:4362423_00889

83. B-Ketoacyl Synthetase (Palmitate, N-C16:0)
   14 NADPH + Acetyl-CoA + 20 H+ + 7 Malonyl-CoA => 6 H2O + 14 NADP + 8 CoA + 7 CO2 + Palmitate  (cytosol)

84. Nitrite:(acceptor) oxidoreductase, EC 1.7.99.4
   H2O + Nitrite + 2 Cytochrome c3+ <=> Nitrate + 3 H+ + 2 Cytochrome c2+  (cytosol)
   Genes: pdag:4362423_01706

85. Cytochrome C Oxidase, EC 1.7.2.1, 1.9.3.1
   O2 + 4 H+ + 4 Cytochrome c2+ <=> 2 H2O + 4 Cytochrome c3+  (cytosol)
   Genes: hhy:Halhy_4875

Genes: cph:Cpha266_2341, pdag:4362423_01207, pdag:4362423_01236, pdag:4362423_02135, pdag:4362423_01914, pdag:4362423_02000, pdag:4362423_01168, vbs:EGM51_15505, lpav:PLANPX_3760, bju:BJ6T_83700, lug:FPZ22_04235, nch:A0U93_07010, cad:Curi_c25190, sgn:SGRA_0649, bapi:BBC0122_001370, pdag:4362423_01063, pdag:4362423_01663, pdag:4362423_01064, pdag:4362423_01664, pecq:AD017_30410, pdag:4362423_00604, rhj:HZY79_12550, csb:CLSA_c26190, pdag:4362423_00618, fmo:C4N19_00565, pdag:4362423_02075, pdag:4362423_00773, pdag:4362423_00889, pdag:4362423_01556, rxy:Rxyl_1354, fph:Fphi_1863, spdr:G6053_23675, roc:HF520_02550, hmo:HM1_2867, pdag:4362423_00562, dfd:Desfe_0535, pdag:4362423_00894, srd:SD10_20540, pdag:4362423_02060, pdag:4362423_00525, pfla:Pflav_073950, pdag:4362423_00578, dgi:Desgi_2643, esj:SJ05684_b55300, rpc:RPC_0660, adp:NCTC12871_00540, ssif:AL483_09595, emi:Emin_1130, chiz:HQ393_09295, gba:J421_2715, pace:A6070_10080, swo:Swol_0600, mzi:HWN40_06070, lagg:B0E33_10030, pdag:4362423_01706, pdag:4362423_01257, pdag:4362423_02110, bic:LMTR13_09660, pdag:4362423_00206, pdag:4362423_00573, pdag:4362423_01146, dal:Dalk_2742, pdag:4362423_01731, pdag:4362423_00754, pdag:4362423_00571, lde:LDBND_1905, pdag:4362423_01844, pdag:4362423_01732, psf:PSE_3210, pdag:4362423_00462, hhy:Halhy_4875, pdag:4362423_01596, pdag:4362423_01287, now:GBF35_11770, pdag:4362423_01762, pdag:4362423_00087, pdag:4362423_01334